Pathway: acetylsalicylic acid pharmacodynamics pathway
Species: Heterocephalus glaber
Database: Rat Genome Database Pathway Ontology annotations
Description: The actual targets of acetylsalicylic acid known as aspirin were discovered after the drug was marketed. It was believed that it acts upon the central nervous system, but its true mode of action is to  irreversibly inhibit  cuclooxygenase enzyme COX-1 and to a lesser extent COX-2, thus suppressing the downstream production of prostaglandins and thromboxanes. Genetic variations can cause differences in the response of the organism to the drug.
Identifier: PW:0001615
Parent terms: is a acetylsalicylic acid drug pathway
Evidence codes: ISO sequence orthology

Genes annotated directly: ISO from SMPDB (18):
Ptgs2 Ptgds Ltc4s Gpx1 Alox12 Jmjd7 Alox12b Tbxas1 Lta4h Ephx2 Cyp2u1 Prxl2b Ptgs1 Cyp2e1 Ggt1 Ptgis Alox5 Ptges
